MapMan bin: Carbohydrate metabolism > oxidative pentose phosphate pathway
Species: Solanum tuberosum
Database: MapMan bin assignment (PLAZA 5.0)
Identifier: 3.9
Parent bin: Carbohydrate metabolism
Child terms with annotated genes: Carbohydrate metabolism > oxidative pentose phosphate pathway > oxidative phase (13); Carbohydrate metabolism > oxidative pentose phosphate pathway > non-oxidative phase (8)

Carbohydrate metabolism > oxidative pentose phosphate pathway > oxidative phase (13):
- LOC102595038 (glucose-6-phosphate 1-dehydrogenase, cytoplasmic isoform-like)
- LOC102599432 (probable 6-phosphogluconolactonase 4, chloroplastic)
- LOC102594145 (glucose-6-phosphate 1-dehydrogenase, chloroplastic-like)
- LOC102597739 (6-phosphogluconate dehydrogenase, decarboxylating 3)
- LOC102586717 (probable 6-phosphogluconolactonase 4, chloroplastic)
- LOC102603339 (6-phosphogluconate dehydrogenase, decarboxylating 2, chloroplastic)
- PGSC0003DMG400005471
- LOC102605174 (probable 6-phosphogluconolactonase 2)
- LOC102597484 (glucose-6-phosphate 1-dehydrogenase, chloroplastic-like)
- LOC102590313 (probable 6-phosphogluconolactonase 1)
- LOC102592547 (glucose-6-phosphate 1-dehydrogenase 4, chloroplastic)
- LOC102598227 (probable 6-phosphogluconolactonase 4, chloroplastic)
- LOC102597505 (6-phosphogluconate dehydrogenase, decarboxylating 3-like)

Carbohydrate metabolism > oxidative pentose phosphate pathway > non-oxidative phase (8):
- LOC102581814 (probable ribose-5-phosphate isomerase 2)
- PGSC0003DMG400023059
- LOC102603019 (probable ribose-5-phosphate isomerase 1)
- LOC102588569 (probable ribose-5-phosphate isomerase 3, chloroplastic)
- PGSC0003DMG400014756
- LOC102588555 (transketolase, chloroplastic-like)
- TK (transketolase)
- PGSC0003DMG402028027
